# Fructose and mannose metabolism - Leisingera sp. NJS204
KEGG pathway lej00051
Organism: Leisingera sp. NJS204 (Prokaryotes > Bacteria > Alphaproteobacteria > Leisingera)
The steps and any description are KEGG's general ones. This genome's genes are matched to them by orthology.
Class: Metabolism > Carbohydrate metabolism

[GDP-Man biosynthesis, Fru-6P => GDP-Man (module M01000, complete in this genome)]
Step 1: D-Fructose 6-phosphate <=> D-Mannose 6-phosphate. D-Mannose 6-phosphate <=> D-Fructose 6-phosphate (R00772, EC 5.3.1.8). Catalysed by mannose-1-phosphate guanylyltransferase / mannose-6-phosphate isomerase: ETW24_22245.
Step 2: D-Mannose 6-phosphate <=> D-Mannose 1-phosphate (R01818, EC 5.4.2.8). Catalysed by phosphomannomutase / phosphoglucomutase: ETW24_06350.
Step 3: D-Mannose 1-phosphate => GDP-mannose. GTP + D-Mannose 1-phosphate <=> Diphosphate + GDP-mannose (R00885, EC 2.7.7.13). Catalysed by mannose-1-phosphate guanylyltransferase / mannose-6-phosphate isomerase: ETW24_22245.

[GDP-L-Fuc biosynthesis, GDP-Man => GDP-L-Fuc (module M01016, complete in this genome)]
Step 1: GDP-mannose => GDP-4-dehydro-6-deoxy-D-mannose. GDP-mannose <=> GDP-4-dehydro-6-deoxy-D-mannose + H2O (R00888, EC 4.2.1.47). Catalysed by GDPmannose 4,6-dehydratase: gmd (ETW24_22215).
Step 2: GDP-4-dehydro-6-deoxy-D-mannose => GDP-L-fucose. GDP-L-fucose + NADP+ <=> GDP-4-dehydro-6-deoxy-D-mannose + NADPH + H+ (R05692, EC 1.1.1.271). Catalysed by GDP-L-fucose synthase: ETW24_22210.

[Further reactions]
* D-Fructose 1,6-bisphosphate => D-Fructose 6-phosphate. D-Fructose 1,6-bisphosphate + H2O <=> D-Fructose 6-phosphate + Orthophosphate (R00762, EC 3.1.3.11). Catalysed by fructose-1,6-bisphosphatase II / sedoheptulose-1,7-bisphosphatase: glpX (ETW24_13850).
* D-Fructose 1,6-bisphosphate <=> D-Glyceraldehyde 3-phosphate. D-Fructose 1,6-bisphosphate <=> Glycerone phosphate + D-Glyceraldehyde 3-phosphate (R01068, EC 4.1.2.13). Catalysed by fructose-bisphosphate aldolase, class I: ETW24_06630.
* D-Glyceraldehyde 3-phosphate <=> Glycerone phosphate (R01015, EC 5.3.1.1). Catalysed by triosephosphate isomerase (TIM): ETW24_12300.
* D-Fructose 1-phosphate <=> Glycerone phosphate + D-Glyceraldehyde (R02568, EC 4.1.2.13). Catalysed by fructose-bisphosphate aldolase, class I: ETW24_06630.
* D-Mannose => D-Mannose 6-phosphate. Protein N(pi)-phospho-L-histidine + D-Mannose <=> Protein histidine + D-Mannose 6-phosphate (R02630, EC 2.7.1.191). Catalysed by mannose PTS system EIIA component: ETW24_00850.
* L-Fuculose 1-phosphate => (S)-Lactaldehyde + Glycerone phosphate. L-Fuculose 1-phosphate <=> Glycerone phosphate + (S)-Lactaldehyde (R02262, EC 4.1.2.17). Catalysed by L-fuculose-phosphate aldolase: ETW24_09820.

[Modules complete in this genome]
* GDP-L-Fuc biosynthesis, GDP-Man => GDP-L-Fuc (M01016)
* GDP-Man biosynthesis, Fru-6P => GDP-Man (M01000)
